fatty acid beta-oxidation III (unsaturated, odd number) in Hypericibacter adhaerens
Subsystem of Hypericibacter-adhaerens (paromita98/RECONSTRUCTION-OF-GENOME-SCALE-METABOLIC-MODEL), a genome-scale metabolic model of Hypericibacter adhaerens. It holds 5 reactions and 1 gene.

- (3Z)-Dodecenoyl-CoA <=> H+ + (2E)-Dodecenoyl-CoA in the cytosol. 3-cis-Dodecenoyl-CoA delta3-cis-delta2-trans-isomerase (EC 5.3.3.8), encoded by NZ_CP042582_1_5309825_5312161.
- cis,cis-3,6-Dodecadienoyl-CoA <=> trans,cis-Lauro-2,6-dienoyl-CoA in the cytosol. cis,cis-3,6-Dodecadienoyl-CoA delta3-cis-delta2-trans-isomerase (EC 5.3.3.8), encoded by NZ_CP042582_1_5309825_5312161.
- Hexadecenoyl-CoA => H+ + (2E)-Hexadecenoyl-CoA in the cytosol. hexadecenoyl-coa cis-trans isomerization (EC 5.3.3.8), encoded by NZ_CP042582_1_5309825_5312161.
- Octadecenoyl-CoA => (2E)-Octadecenoyl-CoA in the cytosol. Octadecenoyl-coa cis-trans isomerization (EC 5.3.3.8), encoded by NZ_CP042582_1_5309825_5312161.
- Tetradecenoyl-CoA => H+ + (2E)-Tetradecenoyl-CoA in the cytosol. tetradecenoyl-coa cis-trans isomerization (EC 5.3.3.8), encoded by NZ_CP042582_1_5309825_5312161.